7,8-dihydroneopterin triphosphate biosynthesis in Edaphochlamys debaryana

Class: Cofactor biosynthesis. Proteins placed by automatic annotation (unreviewed entries).

Other members. Genes: HYH03_003495 (A0A835YDB6), HYH03_001250 (A0A835YIC4)
